Organism: Desulfobacter postgatei 2ac9. Proteins placed by automatic annotation (unreviewed entries).

Member: D-alanine--D-alanine ligase (EC 6.3.2.4). Genes: ddl (DespoDRAFT_02053, I5B387)
  2 D-alanine + ATP = D-alanyl-D-alanine + ADP + phosphate + H(+) [RHEA:11224]
Member: UDP-N-acetylmuramate dehydrogenase (EC 1.3.1.98). Genes: murB (DespoDRAFT_02270, I5B3T2)
  UDP-N-acetyl-alpha-D-muramate + NADP(+) = UDP-N-acetyl-3-O-(1-carboxyvinyl)-alpha-D-glucosamine + NADPH + H(+) [RHEA:12248]
Member: UDP-N-acetylmuramoyl-L-alanine--D-glutamate ligase (EC 6.3.2.9). Genes: murD (DespoDRAFT_02266, I5B3S8)
  UDP-N-acetyl-alpha-D-muramoyl-L-alanine + D-glutamate + ATP = UDP-N-acetyl-alpha-D-muramoyl-L-alanyl-D-glutamate + ADP + phosphate + H(+) [RHEA:16429]
Member: UDP-N-acetylglucosamine 1-carboxyvinyltransferase (EC 2.5.1.7). Genes: murA (DespoDRAFT_01406, I5B1J1)
  phosphoenolpyruvate + UDP-N-acetyl-alpha-D-glucosamine = UDP-N-acetyl-3-O-(1-carboxyvinyl)-alpha-D-glucosamine + phosphate [RHEA:18681]
Member: UDP-N-acetylmuramate--L-alanine ligase (EC 6.3.2.8). Genes: murC (DespoDRAFT_02269, I5B3T1)
  UDP-N-acetyl-alpha-D-muramate + L-alanine + ATP = UDP-N-acetyl-alpha-D-muramoyl-L-alanine + ADP + phosphate + H(+) [RHEA:23372]
Member: UDP-N-acetylmuramoyl-L-alanyl-D-glutamate--2,6-diaminopimelate ligase (EC 6.3.2.13); UDP-N-acetylmuramoyl-tripeptide--D-alanyl-D-alanine ligase (EC 6.3.2.10). Genes: murF (DespoDRAFT_02264, I5B3S6)
  UDP-N-acetyl-alpha-D-muramoyl-L-alanyl-D-glutamate + meso-2,6-diaminopimelate + ATP = UDP-N-acetyl-alpha-D-muramoyl-L-alanyl-gamma-D-glutamyl-meso-2,6-diaminopimelate + ADP + phosphate + H(+) [RHEA:23676]
  D-alanyl-D-alanine + UDP-N-acetyl-alpha-D-muramoyl-L-alanyl-gamma-D-glutamyl-meso-2,6-diaminopimelate + ATP = UDP-N-acetyl-alpha-D-muramoyl-L-alanyl-gamma-D-glutamyl-meso-2,6-diaminopimeloyl-D-alanyl-D-alanine + ADP + phosphate + H(+) [RHEA:28374]
Member: peptidoglycan glycosyltransferase (EC 2.4.99.28). Genes: DespoDRAFT_00688 (I5AZM2), DespoDRAFT_00996 (I5B0F9), rodA (DespoDRAFT_01536, I5B1V9), DespoDRAFT_02590 (I5B4M2), mtgA (DespoDRAFT_03717, I5B7J3)
  [GlcNAc-(1->4)-Mur2Ac(oyl-L-Ala-gamma-D-Glu-L-Lys-D-Ala-D-Ala)](n)-di-trans,octa-cis-undecaprenyl diphosphate + beta-D-GlcNAc-(1->4)-Mur2Ac(oyl-L-Ala-gamma-D-Glu-L-Lys-D-Ala-D-Ala)-di-trans,octa-cis-undecaprenyl diphosphate = [GlcNAc-(1->4)-Mur2Ac(oyl-L-Ala-gamma-D-Glu-L-Lys-D-Ala-D-Ala)](n+1)-di-trans,octa-cis-undecaprenyl diphosphate + di-trans,octa-cis-undecaprenyl diphosphate + H(+) [RHEA:23708]
Member: phospho-N-acetylmuramoyl-pentapeptide-transferase (EC 2.7.8.13). Genes: mraY (DespoDRAFT_02265, I5B3S7)
  UDP-N-acetyl-alpha-D-muramoyl-L-alanyl-gamma-D-glutamyl-meso-2,6-diaminopimeloyl-D-alanyl-D-alanine + di-trans,octa-cis-undecaprenyl phosphate = di-trans,octa-cis-undecaprenyl diphospho-N-acetyl-alpha-D-muramoyl-L-alanyl-D-glutamyl-meso-2,6-diaminopimeloyl-D-alanyl-D-alanine + UMP [RHEA:28386]
Member: undecaprenyldiphospho-muramoylpentapeptide beta-N-acetylglucosaminyltransferase (EC 2.4.1.227). Genes: murG (DespoDRAFT_02268, I5B3T0)
  di-trans,octa-cis-undecaprenyl diphospho-N-acetyl-alpha-D-muramoyl-L-alanyl-D-glutamyl-meso-2,6-diaminopimeloyl-D-alanyl-D-alanine + UDP-N-acetyl-alpha-D-glucosamine = di-trans,octa-cis-undecaprenyl diphospho-[N-acetyl-alpha-D-glucosaminyl-(1->4)]-N-acetyl-alpha-D-muramoyl-L-alanyl-D-glutamyl-meso-2,6-diaminopimeloyl-D-alanyl-D-alanine + UDP + H(+) [RHEA:31227]
Other members. Genes: DespoDRAFT_01746 (I5B2F0), murJ (DespoDRAFT_02032, I5B368), DespoDRAFT_03199 (I5B673)

Pathway: peptidoglycan biosynthesis (cell wall biogenesis) in Desulfobacter postgatei 2ac9.
